One subsystem of AGORA2 Pseudoxanthomonas mexicana CCH9 G4, a genome-scale metabolic model of Pseudoxanthomonas mexicana CCH9 G4, version 2.01: 7 reactions and 7 genes.
Reactions are grouped by the subsystem they have in other AGORA2 strains.

- D-Glutamate <=> L-glutamate in the cytoplasm. glutamate racemase (EC 5.1.1.3), no gene assigned. MetaNetX MNXR31606.
- ATP + L-glutamate + Ammonium => ADP + L-glutamine + H+ + phosphate in the cytoplasm. Glutamine Synthetase (EC 6.3.1.2), encoded by AX730_RS15840. Rhea 16172; KEGG R00253; MetaNetX MNXR100024.
- L-glutamine + H2O => L-glutamate + Ammonium in the cytoplasm. glutaminase (EC 1.4.1.13, 1.4.7.1, 3.5.1.2, 3.5.1.38, 4.3.3.6, 6.3.4.2, 6.3.5.2, 6.3.5.4, 6.3.5.5), encoded by AX730_RS14515. Rhea 15892; KEGG R00256; MetaNetX MNXR100030.
- L-glutamate + H2O + NAD+ => 2-Oxoglutarate + H+ + NADH + Ammonium in the cytoplasm. glutamate dehydrogenase (NAD) (EC 1.4.1.4), encoded by AX730_RS11060. MetaNetX MNXR82979.
- 2 L-glutamate + NADP+ <=> 2-Oxoglutarate + L-glutamine + H+ + NADPH in the cytoplasm. L-Glutamate:NADP+ oxidoreductase (transaminating) (EC 1.4.1.13), encoded by AX730_RS08190 and AX730_RS08185. MetaNetX MNXR31609.
- 1-Pyrroline-5-carboxylate + 2 H2O + NAD+ => L-glutamate + H+ + NADH in the cytoplasm. 1-pyrroline-5-carboxylate dehydrogenase (EC 1.5.1.12), encoded by AX730_RS04980 or AX730_RS07840. MetaNetX MNXR69619.
- L-Glutamate 5-semialdehyde + H2O + NAD+ => L-glutamate + 2 H+ + NADH in the cytoplasm. 1-pyrroline-5-carboxylate dehydrogenase (EC 1.5.1.12), encoded by AX730_RS04980 or AX730_RS07840. MetaNetX MNXR32297.

Subsystem: Glutamate metabolism